Protein pupylation in Nostocoides australiense Ben110

Class: Protein modification. Proteins placed by automatic annotation (unreviewed entries).

Other members. Genes: pafA (BN11_840006, W6K2Y7)
